Gut microbiome atlas model msp_0465: D-Glutamine and D-glutamate metabolism
Organism: unclassified Opitutae (metagenomic species pangenome msp_0465)
3 reactions.
The model file names no subsystems; reactions are grouped by the subsystem or pathway that their identifiers have in BiGG, VMH, KEGG or MetaCyc, so a group may be only a fragment of its pathway.

1. L-Glutamate racemase (rxn00193), EC 5.1.1.3
   L-Glutamate <=> D-Glutamate  (cytosol)

2. UDP-N-acetylmuramoyl-L-alanine:D-glutamate ligase(ADP-forming) (rxn02008), EC 6.3.2.9
   ATP + D-Glutamate + UDP-N-acetylmuramoyl-L-alanine => ADP + Phosphate + H+ + UDP-N-acetylmuramoyl-L-alanyl-D-glutamate  (cytosol)

3. UDP-N-acetylmuramate:L-alanine ligase (ADP-forming) (rxn02286), EC 6.3.2.8
   ATP + L-Alanine + UDP-MurNAc => ADP + Phosphate + H+ + UDP-N-acetylmuramoyl-L-alanine  (cytosol)